Protoheme degradation in Pantherophis guttatus

Class: Porphyrin-containing compound metabolism. Proteins placed by automatic annotation (unreviewed entries).

Member: biliverdin reductase (EC 1.3.1.24). Genes: BLVRA (A0A6P9BR26)
  (4Z,15Z)-bilirubin IXalpha + NADP(+) = biliverdin IXalpha + NADPH + H(+) [RHEA:15793]
  (4Z,15Z)-bilirubin IXalpha + NAD(+) = biliverdin IXalpha + NADH + H(+) [RHEA:15797]
Member: biliverdin reductase (EC 1.3.1.24). Genes: BLVRA (A0A6P9BM85)
  (4Z,15Z)-bilirubin IXalpha + NAD(+) = biliverdin IXalpha + NADH + H(+) [RHEA:15797]
  (4Z,15Z)-bilirubin IXalpha + NADP(+) = biliverdin IXalpha + NADPH + H(+) [RHEA:15793]
